Organism: Physcomitrium patens
Source: MapMan bin assignment (MapMan store resource 542)

Genes assigned to this bin (2):
- pp3c1_20380v3.1
- pp3c2_20850v3.1

MapMan bin: Coenzyme metabolism > iron-sulfur cluster assembly machinery > mitochondrial ISC system > assembly phase > cysteine desulfurase (NFS1)
Identifier: 7.11.2.1.1
Parent bin: Coenzyme metabolism > iron-sulfur cluster assembly machinery > mitochondrial ISC system > assembly phase
